Organism: Oryza sativa Kitaake
Source: MapMan bin assignment (PLAZA 5.0)

Genes assigned to this bin (4):
OsKitaake03g246800, OsKitaake07g076600, OsKitaake03g178700, OsKitaake05g142200

MapMan bin: Lipid metabolism > fatty acid biosynthesis > mitochondrial fatty acid synthase (mtFAS) system > acyl carrier protein (mtACP)
Identifier: 5.1.5.1
Parent bin: Lipid metabolism > fatty acid biosynthesis > mitochondrial fatty acid synthase (mtFAS) system
